# Secondary metabolism > phenolics > flavonoid biosynthesis > isoflavonoids

Organism: Acer truncatum
Source: MapMan bin assignment (PLAZA 5.0)

Secondary metabolism > phenolics > flavonoid biosynthesis > isoflavonoids > isoflavone synthase (4):
- Atru.chr13.2623
- Atru.chr6.1983
- Atru.chr6.2003
- Atru.chr6.2002

Secondary metabolism > phenolics > flavonoid biosynthesis > isoflavonoids > 2-hydroxyisoflavanone dehydratase (3):
Atru.chr4.2508, Atru.chr4.2511, Atru.chr4.2509

Identifier: 9.2.2.9
Parent bin: Secondary metabolism > phenolics > flavonoid biosynthesis
Child terms with annotated genes: Secondary metabolism > phenolics > flavonoid biosynthesis > isoflavonoids > isoflavone synthase (4); Secondary metabolism > phenolics > flavonoid biosynthesis > isoflavonoids > 2-hydroxyisoflavanone dehydratase (3)
